Proline biosynthesis in Candidatus Puniceispirillum marinum IMCC1322

Genome GCF_000024465.1 (Alphaproteobacteria); 3 of 4 orthologous groups present.

- ProB, Glutamate 5-kinase (COG0263; EC 2.7.2.11): SAR116_RS09525 (WP_013046723.1, 398 aa)
- ProA, Gamma-glutamyl phosphate reductase (COG0014; EC 1.2.1.41): SAR116_RS09520 (WP_013046722.1, 426 aa)
- ProC, Pyrroline-5-carboxylate reductase (COG0345; EC 1.5.1.2): SAR116_RS11275 (WP_083775290.1, 284 aa)
Not found in this genome: OCDMu (COG2423)
